Organism: Alloscardovia macacae. Proteins placed by automatic annotation (unreviewed entries).

Member: methylenetetrahydrofolate dehydrogenase (NADP(+)) (EC 1.5.1.5); methenyltetrahydrofolate cyclohydrolase (EC 3.5.4.9). Genes: folD (ALMA_0745, A0A261F599)
  (6R)-5,10-methylene-5,6,7,8-tetrahydrofolate + NADP(+) = (6R)-5,10-methenyltetrahydrofolate + NADPH [RHEA:22812]
  (6R)-5,10-methenyltetrahydrofolate + H2O = (6R)-10-formyltetrahydrofolate + H(+) [RHEA:23700]
Other members. Genes: ALMA_1054 (A0A261F3W8)

Pathway: tetrahydrofolate interconversion (one-carbon metabolism) in Alloscardovia macacae.
